Nicotinate and nicotinamide metabolism - Uncultured Sphingopyxis sp. UC10
KEGG pathway sphu00760
Organism: Uncultured Sphingopyxis sp. UC10 (Prokaryotes > Bacteria > Alphaproteobacteria > Sphingopyxis)
Genes are placed on KEGG's reference pathway by orthology. The organism may not use every step.
Class: Metabolism > Metabolism of cofactors and vitamins

## NAD biosynthesis, aspartate => quinolinate => NAD (module M00115, complete in this genome)
Step 1: L-Aspartate => Iminoaspartate. L-Aspartate + Oxygen <=> Iminoaspartate + Hydrogen peroxide (R00481, EC 1.4.3.16). Catalysed by L-aspartate oxidase: nadB (SPPYR_3926).
Step 2: Iminoaspartate => Quinolinate. Quinolinate + 2 H2O + Orthophosphate <=> Iminoaspartate + Glycerone phosphate (R04292, EC 2.5.1.72). Catalysed by quinolinate synthase: nadA (SPPYR_2684).
Step 3: Quinolinate => Nicotinate D-ribonucleotide. Nicotinate D-ribonucleotide + Diphosphate + CO2 <=> Quinolinate + 5-Phospho-alpha-D-ribose 1-diphosphate (R03348, EC 2.4.2.19). Catalysed by nicotinate-nucleotide pyrophosphorylase (carboxylating): nadC (SPPYR_1809).
Step 4: Nicotinate D-ribonucleotide <=> Deamino-NAD+. ATP + Nicotinate D-ribonucleotide <=> Diphosphate + Deamino-NAD+ (R03005, EC 2.7.7.18). Catalysed by nicotinate-nucleotide adenylyltransferase: nadD (SPPYR_0309).
Step 5: Deamino-NAD+ => NAD+. ATP + Deamino-NAD+ + Ammonia <=> AMP + Diphosphate + NAD+ (R00189, EC 6.3.1.5). Catalysed by NAD+ synthase: nadE (SPPYR_3829).

## Further reactions
- Maleic acid <=> Fumarate (R01087, EC 5.2.1.1). Catalysed by maleate isomerase: maiA (SPPYR_2253).
- Succinate semialdehyde => Succinate. Succinate semialdehyde + NAD+ + H2O <=> Succinate + NADH + H+ (R00713, EC 1.2.1.16). Catalysed by succinate-semialdehyde dehydrogenase / glutarate-semialdehyde dehydrogenase: araE (SPPYR_3326), gabD (SPPYR_1229).
- Succinate semialdehyde => Succinate. Succinate semialdehyde + NADP+ + H2O <=> Succinate + NADPH + H+ (R00714, EC 1.2.1.16, 1.2.1.79). Catalysed by succinate-semialdehyde dehydrogenase / glutarate-semialdehyde dehydrogenase: araE, gabD.
- Nicotinate D-ribonucleotide => Nicotinate D-ribonucleoside. Nicotinate D-ribonucleotide + H2O <=> Nicotinate D-ribonucleoside + Orthophosphate (R03346, EC 3.1.3.5). Catalysed by 5'/3'-nucleotidase: surE (SPPYR_2504).
- Deamino-NAD+ => Nicotinate D-ribonucleotide. Deamino-NAD+ + H2O <=> AMP + Nicotinate D-ribonucleotide (R03004, EC 3.6.1.22, 3.6.1.9). Catalysed by NAD+ diphosphatase: SPPYR_3280; nucleoside triphosphate diphosphatase: mazG (SPPYR_1936).
- NAD+ => Nicotinamide D-ribonucleotide. NAD+ + H2O <=> AMP + Nicotinamide D-ribonucleotide (R00103, EC 3.6.1.22, 3.6.1.9). Catalysed by NAD+ diphosphatase: SPPYR_3280; nucleoside triphosphate diphosphatase: mazG.
- Nicotinamide D-ribonucleotide <=> NAD+. ATP + Nicotinamide D-ribonucleotide <=> Diphosphate + NAD+ (R00137, EC 2.7.7.18). Catalysed by nicotinate-nucleotide adenylyltransferase: nadD.
- NAD+ => NADP+. ATP + NAD+ <=> ADP + NADP+ (R00104, EC 2.7.1.23). Catalysed by NAD+ kinase: ppnK (SPPYR_0463).
- NAD+ => Nicotinamide. NAD+ + Histone N6-acetyl-L-lysine + H2O <=> Nicotinamide + Histone-L-lysine + O-Acetyl-ADP-ribose + H+ (R10633, EC 2.3.1.286). Catalysed by NAD-dependent protein deacetylase/lipoamidase: cobB (SPPYR_3888).
- NAD+ => Nicotinamide. NAD+ + Protein N6-acetyl-L-lysine + H2O <=> Nicotinamide + Protein lysine + O-Acetyl-ADP-ribose + H+ (R10634, EC 2.3.1.286). Catalysed by NAD-dependent protein deacetylase/lipoamidase: cobB.
- NAD+ <=> NADP+. NADPH + NAD+ + H+ <=> NADP+ + NADH + H+ (R13176, EC 7.1.1.1). Catalysed by proton-translocating NAD(P)+ transhydrogenase subunit beta: pntB (SPPYR_2131).
- Nicotinamide D-ribonucleotide => Nicotinate D-ribonucleotide. Nicotinamide D-ribonucleotide + H2O <=> Nicotinate D-ribonucleotide + Ammonia (R02322, EC 3.5.1.42). Catalysed by nicotinamide-nucleotide amidase: pncC (SPPYR_1945), SPPYR_2943.
- Nicotinamide D-ribonucleotide => Nicotinamide-beta-riboside. Nicotinamide D-ribonucleotide + H2O <=> Nicotinamide-beta-riboside + Orthophosphate (R02323, EC 3.1.3.5). Catalysed by 5'/3'-nucleotidase: surE.

## Modules complete in this genome
- NAD biosynthesis, aspartate => quinolinate => NAD (M00115)
